Pathway: Carotenoid biosynthesis - Deinococcus puniceus
KEGG pathway dpu00906
Organism: Deinococcus puniceus (Prokaryotes > Bacteria > Deinococcota > Deinococcus)
Projected from a reference pathway through KEGG orthologs, so not all of it need apply to this organism.
Class: Metabolism > Metabolism of terpenoids and polyketides

Lycopene biosynthesis, geranylgeranyl-PP => lycopene (module M00097, complete in this genome)
Step 1: Geranylgeranyl diphosphate => Prephytoene diphosphate. 2 Geranylgeranyl diphosphate <=> Diphosphate + Prephytoene diphosphate (R02065, EC 2.5.1.32). Catalysed by 15-cis-phytoene synthase: SU48_10550.
Step 2: Prephytoene diphosphate => 15-cis-Phytoene. Prephytoene diphosphate <=> Diphosphate + 15-cis-Phytoene (R04218, EC 2.5.1.32). Catalysed by 15-cis-phytoene synthase: SU48_10550.
Step 3: 15-cis-Phytoene => 15,9'-dicis-Phytofluene. Reaction R09653. No gene is listed for this step.
Step 4: 15,9'-dicis-Phytofluene => 9,15,9'-tricis-zeta-Carotene. Reaction R09654. No gene is listed for this step.
Step 5: 9,15,9'-tricis-zeta-Carotene => 9,9'-dicis-zeta-Carotene. Reaction R09655. No gene is listed for this step.
Step 6: 9,9'-dicis-zeta-Carotene => 7,9,9'-tricis-Neurosporene. Reaction R09656. No gene is listed for this step.
Step 7: 7,9,9'-tricis-Neurosporene => 7,9,7',9'-tetracis-Lycopene. Reaction R09658. No gene is listed for this step.
Step 8: 7,9,7',9'-tetracis-Lycopene => Lycopene. Reaction R07512. No gene is listed for this step.
Step 9: From the product of step 2: 15-cis-Phytoene => all-trans-Phytofluene. 15-cis-Phytoene + Acceptor <=> all-trans-Phytofluene + Reduced acceptor (R09692, EC 1.3.99.28, 1.3.99.29, 1.3.99.31). Catalysed by phytoene desaturase: SU48_10555.
Step 10: all-trans-Phytofluene => all-trans-zeta-Carotene. all-trans-Phytofluene + Acceptor <=> all-trans-zeta-Carotene + Reduced acceptor (R04787, EC 1.3.99.28, 1.3.99.29, 1.3.99.31). Catalysed by phytoene desaturase: SU48_10555.
Step 11: all-trans-zeta-Carotene => all-trans-Neurosporene. all-trans-zeta-Carotene + Reduced acceptor + Oxygen <=> all-trans-Neurosporene + 2 H2O + Acceptor (R04798, EC 1.3.99.26, 1.3.99.28, 1.3.99.31). Catalysed by phytoene desaturase: SU48_10555.
Step 12: all-trans-Neurosporene => Lycopene. all-trans-Neurosporene + Reduced acceptor + Oxygen <=> Lycopene + Acceptor + 2 H2O (R04800, EC 1.3.99.26, 1.3.99.31). Catalysed by phytoene desaturase: SU48_10555.

Zeaxanthin biosynthesis, lycopene => beta-carotene => zeaxanthin (module M01045, partly present)
Step 1: Lycopene <=> gamma-Carotene (R05341, EC 5.5.1.19). Catalysed by lycopene beta-cyclase: SU48_09440; lycopene beta-cyclase: SU48_01090.
Step 2: gamma-Carotene <=> beta-Carotene (R03824, EC 5.5.1.19). Catalysed by lycopene beta-cyclase: SU48_09440; lycopene beta-cyclase: SU48_01090.
Step 3: beta-Carotene => beta-Cryptoxanthin. Reaction R07558. No gene is listed for this step.
Step 4: beta-Cryptoxanthin => Zeaxanthin. Reaction R07559. No gene is listed for this step.

Further reactions
* delta-Carotene <=> alpha-Carotene (R06962, EC 5.5.1.19). Catalysed by lycopene beta-cyclase: SU48_09440.
* Prephytoene diphosphate => 15-cis-Phytoene. Prephytoene diphosphate <=> all-trans-Phytoene + Diphosphate (R07270, EC 2.5.1.32). Catalysed by 15-cis-phytoene synthase: SU48_10550.
* all-trans-Neurosporene <=> beta-Zeacarotene (R04801, EC 5.5.1.19). Catalysed by lycopene beta-cyclase: SU48_09440.
* beta-Zeacarotene <=> 7,8-Dihydro-beta-carotene (R07856, EC 5.5.1.19). Catalysed by lycopene beta-cyclase: SU48_09440.

Modules complete in this genome
* Lycopene biosynthesis, geranylgeranyl-PP => lycopene (M00097)
